Carbohydrate metabolism > nucleotide sugar biosynthesis > GDP-D-mannose biosynthesis
Oropetium thomaeum, MapMan bin assignment (PLAZA 5.0)

Identifier: 3.13.1
Parent bin: Carbohydrate metabolism > nucleotide sugar biosynthesis
Child terms with annotated genes: Carbohydrate metabolism > nucleotide sugar biosynthesis > GDP-D-mannose biosynthesis > GDP-D-mannose pyrophosphorylase (VTC1) (2); Carbohydrate metabolism > nucleotide sugar biosynthesis > GDP-D-mannose biosynthesis > GDP-D-mannose pyrophosphorylase activator (KONJAC) (1); Carbohydrate metabolism > nucleotide sugar biosynthesis > GDP-D-mannose biosynthesis > GDP-D-mannose pyrophosphohydrolase (NUDT9) (1)

Carbohydrate metabolism > nucleotide sugar biosynthesis > GDP-D-mannose biosynthesis > GDP-D-mannose pyrophosphorylase (VTC1) (2):
Ot_Chr4_g00822, Ot_Chr3_gn34289

Carbohydrate metabolism > nucleotide sugar biosynthesis > GDP-D-mannose biosynthesis > GDP-D-mannose pyrophosphorylase activator (KONJAC) (1):
Ot_Chr4_g00462

Carbohydrate metabolism > nucleotide sugar biosynthesis > GDP-D-mannose biosynthesis > GDP-D-mannose pyrophosphohydrolase (NUDT9) (1):
Ot_Chr5_g15348
